Protein glycosylation in Actinomadura harenae

Class: Protein modification. Proteins placed by automatic annotation (unreviewed entries).

Other members. Genes: EBO15_27010 (A0A3M2LZB1)
